Organism: Glycine max
Source: MapMan bin assignment (PLAZA 5.0)

Genes assigned to this bin (94):
- Glyma.03G168101
- Glyma.03G192800
- Glyma.07G234001
- Glyma.08G071200
- Glyma.15G011800
- Glyma.15G019200
- LOC100775464 (ABC transporter G family member 28)
- LOC100776279 (ABC transporter G family member 14)
- LOC100776372 (ABC transporter G family member 10)
- LOC100777295 (pleiotropic drug resistance protein 1)
- LOC100777598 (ABC transporter G family member 15)
- LOC100779615 (pleiotropic drug resistance protein 3)
- LOC100780191 (ABC transporter G family member 14)
- LOC100780238 (putative white-brown complex homolog protein 30)
- LOC100781319 (ABC transporter G family member 20)
- LOC100781419 (ABC transporter G family member 14)
- LOC100783094 (ABC transporter G family member 26)
- LOC100783377 (pleiotropic drug resistance protein 1)
- LOC100783696 (ABC transporter G family member 21)
- LOC100783798 (ABC transporter G family member 24)
- LOC100783883 (ABC transporter G family member 23)
- LOC100783980 (pleiotropic drug resistance protein 3)
- LOC100784041 (ABC transporter G family member 3)
- LOC100784793 (ABC transporter G family member 1)
- LOC100785375 (ABC transporter G family member 32)
- LOC100785858 (ABC transporter G family member 1)
- LOC100786482 (ABC transporter G family member 39)
- LOC100786666 (pleiotropic drug resistance protein 2)
- LOC100787175 (pleiotropic drug resistance protein 2)
- LOC100787198 (ABC transporter G family member 15)
- LOC100787814 (pleiotropic drug resistance protein 1)
- LOC100788067 (pleiotropic drug resistance protein 2)
- LOC100788256 (ABC transporter G family member 7)
- LOC100788651 (ABC transporter G family member 15)
- LOC100789571 (ABC transporter G family member 1)
- LOC100789722 (ABC transporter G family member 5)
- LOC100790102 (ABC transporter G family member 1)
- LOC100790545 (ABC transporter G family member 39)
- LOC100791069 (ABC transporter G family member 39)
- LOC100791601 (pleiotropic drug resistance protein 1)
- LOC100792425 (ABC transporter G family member 1)
- LOC100792958 (ABC transporter G family member 1)
- LOC100792991 (ABC transporter G family member 21)
- LOC100793825 (pleiotropic drug resistance protein 1)
- LOC100794093 (ABC transporter G family member 28)
- LOC100794527 (ABC transporter G family member 2)
- LOC100794774 (ABC transporter G family member 14)
- LOC100796008 (ABC transporter G family member 22)
- LOC100797574 (ABC transporter G family member 21)
- LOC100798588 (ABC transporter G family member 36)
- LOC100798801 (ABC transporter G family member 22)
- LOC100798807 (ABC transporter G family member 24)
- LOC100799773 (ABC transporter G family member 3)
- LOC100800295 (ABC transporter G family member 9)
- LOC100800368 (pleiotropic drug resistance protein 1)
- LOC100800934 (ABC transporter G family member 22)
- LOC100801386 (ABC transporter G family member 36)
- LOC100802030 (ABC transporter G family member 22)
- LOC100802207 (ABC transporter G family member 15)
- LOC100803426 (ABC transporter G family member 20)
- LOC100803658 (ABC transporter G family member 6)
- LOC100803731 (ABC transporter G family member 11)
- LOC100804030 (pleiotropic drug resistance protein 1)
- LOC100805373 (ABC transporter G family member 31)
- LOC100806025 (ABC transporter G family member 36)
- LOC100806094 (ABC transporter G family member 26)
- LOC100806806 (ABC transporter G family member 15)
- LOC100807692 (ABC transporter G family member 15)
- LOC100807754 (ABC transporter G family member 10)
- LOC100809312 (ABC transporter G family member 28)
- LOC100810165 (ABC transporter G family member 21)
- LOC100810505 (pleiotropic drug resistance protein 1)
- LOC100811164 (ABC transporter G family member 5)
- LOC100812127 (ABC transporter G family member 25)
- LOC100812367 (ABC transporter G family member 25)
- LOC100812387 (putative white-brown complex homolog protein 30)
- LOC100812397 (ABC transporter G family member 9)
- LOC100812888 (pleiotropic drug resistance protein 1)
- LOC100813417 (pleiotropic drug resistance protein 1)
- LOC100813462 (ABC transporter G family member 1)
- LOC100815093 (pleiotropic drug resistance protein 1)
- LOC100815197 (pleiotropic drug resistance protein 1)
- LOC100815259 (ABC transporter G family member 26)
- LOC100815410 (ABC transporter G family member 32)
- LOC100816135 (ABC transporter G family member 9)
- LOC100816324 (ABC transporter G family member 31)
- LOC100816389 (ABC transporter G family member 11)
- LOC100819411 (pleiotropic drug resistance protein 3)
- LOC100820615 (ABC transporter G family member 11-like)
- LOC102659519 (ABC transporter G family member 15-like)
- LOC102665974 (ABC transporter G family member 5)
- LOC112998761 (ABC transporter G family member 1)
- LOC121172640 (ABC transporter G family member 5)
- PDR12 (PDR-like ABC-transporter)

MapMan bin: Solute transport > primary active transport > ABC superfamily > ABC2 family > subfamily ABCG transporter
Identifier: 24.1.3.2.2
Parent bin: Solute transport > primary active transport > ABC superfamily > ABC2 family
